Urea cycle in Metarhizium acridum CQMa 102

Class: Nitrogen metabolism. Proteins placed by automatic annotation (unreviewed entries).

Sub-pathway: L-ornithine and urea from L-arginine
Step 1 of 1: arginase (EC 3.5.3.1). Genes: MAC_01928 (E9DWD0)
  L-arginine + H2O = urea + L-ornithine [RHEA:20569]
